# D-Amino acid metabolism - Dietzia cinnamea
KEGG pathway dcd00470
Organism: Dietzia cinnamea (Prokaryotes > Bacteria > Actinomycetota > Dietzia)
Projected from a reference pathway through KEGG orthologs, so not all of it need apply to this organism.
Only part of this genome's gene assignments is listed here.
Class: Metabolism > Metabolism of other amino acids

Reactions
  L-Alanine <=> D-Alanine (R00401, EC 5.1.1.1). Catalysed by alanine racemase: alr (VYL96_04265).
  D-Alanine => D-Alanyl-D-alanine. ATP + 2 D-Alanine <=> ADP + Orthophosphate + D-Alanyl-D-alanine (R01150, EC 6.3.2.4). Catalysed by D-alanine-D-alanine ligase: VYL96_09140.
  D-Glutamine => D-Glutamate. D-Glutamine + H2O <=> D-Glutamate + Ammonia (R01579, EC 3.5.1.2). Catalysed by phosphoribosylformylglycinamidine synthase subunit PurQ / glutaminase: purQ (VYL96_03750).
  D-Glutamate => UDP-N-acetylmuramoyl-L-alanyl-D-glutamate. ATP + UDP-N-acetylmuramoyl-L-alanine + D-Glutamate <=> ADP + Orthophosphate + UDP-N-acetylmuramoyl-L-alanyl-D-glutamate (R02783, EC 6.3.2.9). Catalysed by UDP-N-acetylmuramoylalanine--D-glutamate ligase: murD (VYL96_06295).
  L-Glutamate <=> D-Glutamate (R00260, EC 5.1.1.3). Catalysed by glutamate racemase: murI (VYL96_05190).
  LL-2,6-Diaminoheptanedioate <=> meso-2,6-Diaminoheptanedioate (R02735, EC 5.1.1.7). Catalysed by diaminopimelate epimerase: dapF (VYL96_08635).
  meso-2,6-Diaminoheptanedioate => L-Lysine. meso-2,6-Diaminoheptanedioate <=> L-Lysine + CO2 (R00451, EC 4.1.1.20). Catalysed by diaminopimelate decarboxylase: lysA (VYL96_09610).
